Target: Rnaseh2c
Organism: Rattus norvegicus (translated from human by orthology)
Identifier: D4A434

Regulation collected from pathway and interaction resources:
Signalling regulators without a cited paper, each activates Rnaseh2c: A6IP60, Cdk7 [Wang]; Nek3 [PhosphoNetworks, Wang]